ATM signaling
Bos taurus pathway, WikiPathways WP2516
This pathway was inferred from Homo sapiens pathway WP2516.gpml (WP2516_r140850) with a 93.0% conversion rate.
Classified as: aging pathway; altered DNA repair pathway; ataxia telangiectasia; ataxia telangiectasia-mutated (ATM) signaling pathway; altered apoptotic cell death pathway

Ataxia-telangiectasia (A-T) is a highly pleiotropic, autosomal recessive disease that leads to multisystem defects and has an intricate cellular phenotype, all linked to the functional inactivation of a single gene. Extensive research on the phenotype and the recent discovery and cloning of the responsible gene point to a defect as a central biochemical locus which links several signal transduction pathways that operate under stress as well as in normal physiological conditions.

Ataxia is the first symptom in all patients and is predominantly truncal, first manifested in swaying of the head and trunk on standing and even sitting. Truncal ataxia precedes appendicular cerebellar disease. In the first years of life, certain manifestations are present such as dysarthria, muscular hypotonia, the slow initiation and performance of all voluntary movements, characteristic hypotonic facies and postures, and drooling. Dyssynergia and intention tremor of the upper extremities become a major feature after the fifth year of life. The tendon reflexes are diminished or lost, but may be normal or even hyperactive in the early stages. All these observations show a clear ataxia of cerebellar type, initially of station and gait, and later of intention. Early observations of brains from patients with A-T showed neurodegenerative changes, particularly in the Purkinje and granular cells of the cerebellum. Neuronal degeneration is also present in the brainstem, and dentate and olivary nuclei atrophy. Neuronal loss occurs in the substantial nigra and oculomotor nuclei, dorsal root ganglia, and degenerative changes are evident in spinal motor neurons, and dorsal root and sympathetic motor neurons. Moreover, multiple abnormalities in Purkinje cell development have been observed in an Atm-deficient mouse model. Misplaced Purkinje cells have been observed in both the granular and molecular cell layers. In addition, Purkinje cell dendrites tend to grow laterally instead of extending towards the surface of the cerebellum.

ATM (for Ataxia-telangiectasia mutated) has been located by restriction-fragment length polymorphism in the chromosome 11, location: 108,093,211-108,239,829. Interestingly, the site of ATM is the same or adjacent to the region occupied by CD3 (Antigen, Delta subunit), THY1 (T-Cell antigen), and NCAM (Cell Adhesion Molecule, Neural, 1) genes, all of which are members of the immunoglobulin-gene superfamily and consequently may be subject to the same defect that afflicts the T-cell receptor and immunoglobulin molecules in A-T. The ATM gene presents an open reading frame (ORF) of 9,165 kb cDNA and is constituted by 66 exons spread over 150 kb of genomic DNA which has a transcript of 12 kb. The ORF of this transcript predicts a 370-kDa protein composed of 3056 amino acids. Over 300 mutations have been found in A-T patients, distributed across the full length (150 kb of genomic DNA) of the ATM gene.

Sequence homology indicates that the atm gene product falls into a family of proteins that are related to the catalytic subunit of phosphatidylinositol 3-kinase (PI 3-kinase). This family includes TEL1, MEC1, TOR1, and TOR2 of the budding yeast Saccharomyces cerevisiae, RAD3 of the fission yeast Schizosaccharomyces pombe, and MEI-41 of Drosophila melanogaster. The mammalian family member most closely related to ATM is the ATR/FRP1 protein and, like its yeast homologs, it mediates cellular responses to unreplicated or damaged DNA. In humans the PI 3-kinase family includes the catalytic subunit of the DNA-dependent protein kinase (DNA-PKcs) and FRAP. These sequence homologies appear to reflect functional homology because many of the PI 3-kinase family members are involved in DNA repair, recombination and cell cycle control. Despite the resemblance to lipid kinases, members of this family, including ATM, possess a serine/threonine protein kinase activity, which is wortmannin sensitive.

ATM phosphoprotein is ubiquitously expressed and predominantly found in nuclei of proliferating cells, but subcellular fractionation and immunofluorescence revealed that 10-20% of the protein is present in cytoplasmic vesicles, including peroxisomes and endosomes and a prominent cytoplasmic fraction in mouse oocytes. ATM is endosome-bound in mouse neurons, suggesting molecular sorting of the protein occurs in the cytoplasm. In Purkinje cells, distribution of ATM protein is primarily in cytoplasm, and this may be related to the differentiation state of the cells. ATM mRNA is present in all human and mouse tissues. In situ hybridization shows that ATM mRNA is expressed throughout the whole mouse embryo. Furthermore, ATM has been associated with beta-adaptin in lymphoblast vesicles indicating that it may play a role in intracellular vesicle and/or protein transport mechanisms. No obvious nuclear localization signals have been detected in ATM. Neither an ectopically expressed N-terminal fragment of the protein nor a C-terminal fragment is capable of entering the nucleus.

How the pathway is wired (the order is not curated; it follows the arrows of the diagram):
1. [DNA DAMAGE] stimulates ATM
2. ATM stimulates BID
3. ATM stimulates ATM
4. ATM stimulates RAD9A
5. ATM stimulates ATF2
6. ATM stimulates CREB1
7. ATM stimulates AP3B2
8. ATM stimulates MDM2
9. ATM stimulates FANCD2
10. ATM stimulates BRCA1
11. ATM stimulates MDC1
12. ATM stimulates TP53
13. ATM stimulates CHEK2
14. ATM stimulates CHEK1
15. ATM stimulates IKBA
16. ATM stimulates ABL1
17. BID leads to [Cell cycle checkpoint activation] (dashed line)
18. ATM stimulates SMC1A
19. SMC1A is converted to [DNA repair] (dashed line)
20. RAD9A is converted to [Cell cycle checkpoint activation] (dashed line)
21. ATF2 stimulates H2AC1
22. H2AC1 is converted to [DNA repair] (dashed line)
23. CREB1 is converted to Cell survival (dashed line)
24. AP3B2 is converted to Synaptic vesicle transport (dashed line)
25. MDM2 stimulates TP53
26. TP53 is converted to [Apoptosis] (dashed line)
27. TP53 is converted to [Senescence] (dashed line)
28. TP53 stimulates GADD45A
29. TP53 stimulates CDKN1A
30. TP53 inhibits CCNB1 (LOC132345077)
31. TP53 inhibits CDK1
32. GADD45A inhibits CDK1
33. CDK1 leads to [G2/M checkpoint arrest] (dashed line)
34. CDKN1A inhibits CDK1
35. CDKN1A inhibits CCNE1:CDK2 complex
36. CCNE1:CDK2 complex leads to [G1/S checkpoint arrest] (dashed line)
37. CCNB1 (LOC132345077) stimulates CDK1
38. FANCD2 is converted to [S phase arrest] (dashed line)
39. BRCA1 is converted to [DNA repair] (dashed line)
40. MDC1 stimulates CHEK2
41. CHEK2 stimulates TP53
42. CHEK2 stimulates CDC25A
43. CHEK2 stimulates MDM4
44. CHEK2 stimulates CDC25C
45. CDC25A inhibits CDK2
46. CDK2 stimulates CDK2
47. CDK2 is converted to [S phase progression] (dashed line)
48. CDC25C inhibits CDK1
49. CDK1 is converted to [G2/M transition] (dashed line)
50. CHEK1 stimulates PIDD1
51. CHEK1 inhibits TLK1
52. CHEK1 stimulates CDC25C
53. PIDD1 inhibits IKBKG:RIPK1 complex
54. PIDD1 stimulates IKBKG:RIPK1 complex
55. PIDD1 stimulates CRADD
56. IKBKG:RIPK1 complex leads to Cell survival (dashed line)
57. CRADD stimulates CASP2
58. CASP2 leads to [Cell death] (dashed line)
59. TLK1 is converted to [S phase progression] (dashed line)
60. IKBA is converted to [NF kappa B pathway] (dashed line)
61. ABL1 stimulates TP73
62. ABL1 stimulates MAPK9
63. ABL1 stimulates RAD51
64. TP73 is converted to [Apoptosis] (dashed line)
65. MAPK9 stimulates JUN
66. JUN is converted to Cell survival (dashed line)
67. RAD51 is converted to ([DNA repair], [Recombination]) (dashed line)
68. STRUCTURAL CHANGE OF CHROMATIN stimulates TP53BP1
69. TP53BP1 stimulates ATM
70. RAD50:MRE11:NBN complex stimulates MRE11:NBN:RAD50 complex
71. RAD50:MRE11:NBN complex stimulates ATM
72. ATM -- ATM
73. MDM4:MDM2 complex is converted to MDMX ubiquitination and degradation (dashed line)

Members (39): CHEK2, CDC25A, LOC132345077, GADD45A, CREB1, CDKN1A, TP73, IKBKG, CDC25C, SMC1A, AP3B2, CDK1, ATM, H2AC1, RAD9A, PIDD1, RAD51, TLK1, RIPK1, CCNE1, ABL1, CHEK1, BRCA1, MAPK9, FANCD2, MDM4, TP53, MDM2, CDK2, MDC1, CRADD, CASP2, ATF2, BID, JUN, TP53BP1, MRE11, NBN, RAD50

Linked pathways: DNA repair; Apoptosis; G2/M transition; Cell death; Senescence; S phase arrest; NF kappa B pathway; G2/M checkpoint arrest; S phase progression; G1/S checkpoint arrest; Cell cycle checkpoint activation; DNA DAMAGE; Recombination
Diagram labels: Activation; Legend; IR radiation; MRN complex; Inactive dimer
Notes on components:
- CHEK2: "Chk2" originally
- CCNB1 (LOC132345077): "Cyclin B" originally
- CDKN1A: "p21" originally
- ABL1: "c-Abl" originally
- CHEK1: "Chk1" originally
- MAPK9: "SAPK (MAPK9)" originally
- MDM4: "MDMX (MDM4)" originally
- JUN: "c-Jun" originally
Literature for components:
- CHEK2: PMID 21034966, 19230643, 18796370, 18508566, 18075314, 16998506, 16314342
- CCNB1 (LOC132345077): PMID 22084390, 16397206, 11089869, 10582242, 8948422
- GADD45A: PMID 22150313, 18760377, 17611403, 15603758, 12214253, 12171872
- CREB1: PMID 2142119
- CDKN1A: PMID 21593588, 21722344, 9418909, 8939883, 10037143, 10362249
- TP73: PMID 21903324, 21391908, 17626635, 15254416, 11859406, 11595834
- IKBKG: PMID 21187855, 22435563
- CDC25C: PMID 22263797, 19364923, 19075564, 19075563, 16682204, 12963843
- SMC1A: PMID 23638217
- [Apoptosis]: PMID 7787878, 7587079, 7948950, 7672812, 7606818, 7554031, 8533012, 8533157, 10887490, 8617251
- [G2/M transition]: PMID 18368919
- CDK1: PMID 19683496, 20465793, 18497029, 17581279, 14593728, 12045216
- ATM: PMID 9735376, 9363685, 11665719, 10673629, 9108147, 8782982
- H2AC1: PMID 22704343, 20493860, 19707781, 18804552, 17622968, 12963833
- RAD9A: PMID 23788429, 20305300
- PIDD1: PMID 22854598, 23238565, 22980457, 17151078, 16360037, 16360026
- RAD51: PMID 21807066, 18243065, 16398215, 15902993, 15723711, 15670890, 14599770, 10526213, 9466696
- TLK1: PMID 18940270, 12660173, 10092119
- CDK1: PMID 21535261, 2147521, 1535095, 16258277, 12726855
- IKBA: PMID 10340377, 8666399
- RIPK1: PMID 22038529, 20354226, 17301840
- CCNE1: PMID 15147722, 15082921
- ABL1: PMID 22761618, 15865930, 15686624, 10713716
- CHEK1: PMID 21034966, 20813042, 20023404, 19400965, 18424430, 15483403
- BRCA1: PMID 23802008, 23747889, 23519070, 23388117, 23200932, 22991823, 22522501
- MAPK9: PMID 15496581, 9681884
- [Cell death]: PMID 9261102, 11832478, 20158568
- FANCD2: PMID 22160080, 19686080, 21089513, 18047734, 16115458, 15136767
- [Senescence]: PMID 23425920, 23296650, 22588366, 22265392, 22073591, 19586837, 19181515
- MDM4: PMID 23303139, 23150759, 23002429, 22410433, 17251377, 16082221, 21541195
- TP53: PMID 22911014, 23717325, 23416979, 23263379
- MDM2: PMID 15254433, 15254415, 23308042, 23208375, 23150753, 20679392
- CDK2: PMID 20445224, 16258277, 12726855, 12214244, 8301538, 1653904
- MDC1: PMID 21326949, 23554604, 20224865, 16101442
- CRADD: PMID 22515271, 19582216, 19125251, 16183742, 15947787, 8985253
- [NF kappa B pathway]: PMID 22435563, 22435546, 22435545, 21196225
- CASP2: PMID 23808152, 22075987, 20158568, 20061149, 19890334, 19581929, 19023332, 15865942, 12655298
- ATF2: PMID 22260696, 18677098, 17935492
- [DNA repair]: PMID 22743550, 21737170, 21329706, 20004154, 7488937
- BID: PMID 12207176, 16582605
- TP53BP1: PMID 16024119
- [Cell cycle checkpoint activation]: PMID 22083606, 21963855, 20515729, 20006736, 16903208
- [DNA DAMAGE]: PMID 23721719, 23239948, 23070009, 22844074
References:
- Marignol L et al. (2007) Radiation to control transgene expression in tumors. Cancer Biol Ther. PMID 17611403
- Srivastava N et al. (2009) Role of H2AX in DNA damage response and human cancers. Mutat Res. PMID 18804552
- Meulmeester E et al. (2005) ATM-mediated phosphorylations inhibit Mdmx/Mdm2 stabilization by HAUSP in favor of p53 activation. Cell Cycle. PMID 16082221
- Gerlitz G (2010) HMGNs, DNA repair and cancer. Biochim Biophys Acta. PMID 20004154
- Henning W et al. (2003) Homologous recombination and cell cycle checkpoints: Rad51 in tumour progression and therapy resistance. Toxicology. PMID 14599770
- Shahbazi J et al. (2013) Tumor Protein 53-Induced Nuclear Protein 1 Enhances p53 Function and Represses Tumorigenesis. Front Genet. PMID 23717325
- Gozdecka M et al. (2012) The roles of ATF2 (activating transcription factor 2) in tumorigenesis. Biochem Soc Trans. PMID 22260696
- Barboule N et al. (1999) Involvement of p21 in the PKC-induced regulation of the G2/M cell cycle transition. FEBS Lett. PMID 10037143
- Festjens N et al. (2007) RIP1, a kinase on the crossroads of a cell's decision to live or die. Cell Death Differ. PMID 17301840
- Hasselbach L et al. (2005) Characterisation of the promoter region of the human DNA-repair gene Rad51. Eur J Gynaecol Oncol. PMID 16398215
- Gross A (2006) BID as a double agent in cell life and death. Cell Cycle. PMID 16582605
- Kuroda S et al. (2012) Ataxia-telangiectasia mutated and the Mre11-Rad50-NBS1 complex: promising targets for radiosensitization. Acta Med Okayama. PMID 22525466
- Filippini1 SE et al. (2013) Breast cancer genes: beyond BRCA1 and BRCA2. Front Biosci. PMID 23747889
- Gonfloni S et al. (2012) Oxidative Stress, DNA Damage, and c-Abl Signaling: At the Crossroad in Neurodegenerative Diseases? Int J Cell Biol. PMID 22761618
- Jang TH et al. (2009) Purification, crystallization and preliminary x-ray crystallographic studies of RAIDD Death-Domain (DD). Int J Mol Sci. PMID 19582216
- Hershko A (1999) Mechanisms and regulation of the degradation of cyclin B. Philos Trans R Soc Lond B Biol Sci. PMID 10582242
- Wade M et al. (2013) MDM2, MDMX and p53 in oncogenesis and cancer therapy. Nat Rev Cancer. PMID 23303139
- Levav-Cohen Y et al. (2005) C-Abl as a modulator of p53. Biochem Biophys Res Commun. PMID 15865930
- Bhoumik A et al. (2007) ATF2 on the double - activating transcription factor and DNA damage response protein. Pigment Cell Res. PMID 17935492
- Jacquemont C et al. (2007) The Fanconi anemia pathway and ubiquitin. BMC Biochem. PMID 18047734
- Maas AM et al. (2013) Targeting p73 in cancer. Cancer Lett. PMID 21903324
- Castellino RC et al. (2007) Overexpressed TP73 induces apoptosis in medulloblastoma. BMC Cancer. PMID 17626635
- Heideker J et al. (2007) Phosphatases, DNA damage checkpoints and checkpoint deactivation. Cell Cycle. PMID 18075314
- Czornak K et al. (2008) Mystery of DNA repair: the role of the MRN complex and ATM kinase in DNA damage repair. J Appl Genet. PMID 19029686
- Hinds PW (2003) Cdk2 dethroned as master of S phase entry. Cancer Cell. PMID 12726855
- Pommier Y et al. (2005) Targeting chk2 kinase: molecular interaction maps and therapeutic rationale. Curr Pharm Des. PMID 16101442
- Richardson C (2005) RAD51, genomic stability, and tumorigenesis. Cancer Lett. PMID 15670890
- Leonard CJ et al. (1995) The role of p53 in cell-cycle control and apoptosis: implications for cancer. Important Adv Oncol. PMID 7672812
- Lam MH et al. (2004) Chk1 versus Cdc25: chking one's levels of cellular proliferation. Cell Cycle. PMID 15483403
- Cornils H et al. (2011) Downstream of human NDR kinases: impacting on c-myc and p21 protein stability to control cell cycle progression. Cell Cycle. PMID 21593588
- Shen T et al. (2012) The role of Cdc25A in the regulation of cell proliferation and apoptosis. Anticancer Agents Med Chem. PMID 22263797
- Bouchier-Hayes L et al. (2012) Caspase-2: the orphan caspase. Cell Death Differ. PMID 22075987
- Pines J (1995) Cyclins and cyclin-dependent kinases: a biochemical view. Biochem J. PMID 8948422
- Rufini A et al. (2013) Senescence and aging: the critical roles of p53. Oncogene. PMID 23416979
- Biderman L et al. (2012) Mdm2 and MdmX as Regulators of Gene Expression. Genes Cancer. PMID 23150759
- Chen Y et al. (2008) The multiple checkpoint functions of CHK1 and CHK2 in maintenance of genome stability. Front Biosci. PMID 18508566
- Costanzo V (2011) Brca2, Rad51 and Mre11: performing balancing acts on replication forks. DNA Repair (Amst). PMID 21900052
- Yang XH et al. (2006) Checkpoint and coordinated cellular responses to DNA damage. Results Probl Cell Differ. PMID 16903208
- Liu VF et al. (1995) Cell cycle checkpoints and repair of ionizing radiation damage. Stem Cells. PMID 7488937
- Finn K et al. (2012) Eukaryotic DNA damage checkpoint activation in response to double-strand breaks. Cell Mol Life Sci. PMID 22083606
- Zhan Q (2005) Gadd45a, a p53- and BRCA1-regulated stress protein, in cellular response to DNA damage. Mutat Res. PMID 15603758
- Salaun P et al. (2008) Cdk1, Plks, Auroras, and Neks: the mitotic bodyguards. Adv Exp Med Biol. PMID 18497029
- Moroy T et al. (2004) Cyclin E. Int J Biochem Cell Biol. PMID 15147722
- Meuth M (2010) Chk1 suppressed cell death. Cell Div. PMID 20813042
- Niida H et al. (2006) DNA damage checkpoints in mammals. Mutagenesis. PMID 16314342
- Esposti MD (2002) The roles of Bid. Apoptosis. PMID 12207176
- Maugeri-Sacca  M et al. (2012) DNA damage repair pathways in cancer stem cells. Mol Cancer Ther. PMID 22844074
- Lenos K et al. (2011) Functions of MDMX in the modulation of the p53-response. J Biomed Biotechnol. PMID 21541195
- Enders GH (2008) Expanded roles for Chk1 in genome maintenance. J Biol Chem. PMID 18424430
- Sahin E et al. (2012) Axis of ageing: telomeres, p53 and mitochondria. Nat Rev Mol Cell Biol. PMID 22588366
- Thomasova D et al. (2012) p53-independent roles of MDM2 in NF-kB signaling: implications for cancer therapy, wound healing, and autoimmune diseases. Neoplasia. PMID 23308042
- Savitsky K et al. (1997) Ataxia-telangiectasia: structural diversity of untranslated sequences suggests complex post-transcriptional regulation of ATM gene expression. Nucleic Acids Res. PMID 9108147
- Qian Y et al. (2013) Senescence regulation by the p53 protein family. Methods Mol Biol. PMID 23296650
- Aressy B et al. (2008) Cell cycle control by the CDC25 phosphatases. Anticancer Agents Med Chem. PMID 19075563
- Ito CY et al. (1995) Structure and evolution of the human IKBA gene. Genomics. PMID 8666399
- Marine JC et al. (2004) Mdmx and Mdm2: brothers in arms? Cell Cycle. PMID 15254433
- Greer Card DA et al. (2010) Rad9A is required for G2 decatenation checkpoint and to prevent endoreduplication in response to topoisomerase II inhibition. J Biol Chem. PMID 20305300
- Oluwagbemiga LA et al. (2012) Seventeen years after BRCA1: what is the BRCA mutation status of the breast cancer patients in Africa? - a systematic review. Springerplus. PMID 23519070
- Shaul Y et al. (2005) Role of c-Abl in the DNA damage stress response. Cell Res. PMID 15686624
- Cabannes E et al. (1999) Mutations in the IkBa gene in Hodgkin's disease suggest a tumour suppressor role for IkappaBalpha. Oncogene. PMID 10340377
- Egloff AM et al. (2006) Cyclin B1 and other cyclins as tumor antigens in immunosurveillance and immunotherapy of cancer. Cancer Res. PMID 16397206
- Lehman JA et al. (2012) Integration of DNA damage and repair with murine double-minute 2 (mdm2) in tumorigenesis. Int J Mol Sci. PMID 23208375
- Shinohara A et al. (1999) Rad51/RecA protein families and the associated proteins in eukaryotes. Mutat Res. PMID 10526213
- Jungmichel S et al. (2010) MDC1: The art of keeping things in focus. Chromosoma. PMID 20224865
- Zhang J (2013) The role of BRCA1 in homologous recombination repair in response to replication stress: significance in tumorigenesis and cancer therapy. Cell Biosci. PMID 23388117
- Sedukhina A et al. (2012) [BRCA1 and DNA damage response]. Seikagaku. PMID 22991823
- Troy CM et al. (2003) Caspase-2 redux. Cell Death Differ. PMID 12655298
- Liebermann DA et al. (2011) Gadd45 stress sensors in malignancy and leukemia. Crit Rev Oncog. PMID 22150313
- Reinhardt HC et al. (2012) The p53 network: cellular and systemic DNA damage responses in aging and cancer. Trends Genet. PMID 22265392
- Papadopoulo D et al. (2005) [Fanconi anemia: genes and function(s) revisited]. Med Sci (Paris). PMID 16115458
- Wolf F et al. (2007) '... The end of the beginning': cdk1 thresholds and exit from mitosis. Cell Cycle. PMID 17581279
- Shaul Y (2000) c-Abl: activation and nuclear targets. Cell Death Differ. PMID 10713716
- Tsai LH et al. (1991) Isolation of the human cdk2 gene that encodes the cyclin A- and adenovirus E1A-associated p33 kinase. Nature. PMID 1653904
- Thompson LH (2012) Recognition, signaling, and repair of DNA double-strand breaks produced by ionizing radiation in mammalian cells: the molecular choreography. Mutat Res. PMID 22743550
- Yasuda H et al. (1993) [The characterization of human cdc2 kinase and CDK2]. Yakugaku Zasshi. PMID 8301538
- Lamarche BJ et al. (2010) The MRN complex in double-strand break repair and telomere maintenance. FEBS Lett. PMID 20655309
- Thacker J (2005) The RAD51 gene family, genetic instability and cancer. Cancer Lett. PMID 15723711
- Arthur LM et al. (2011) The role of p21 in regulating mammalian regeneration. Stem Cell Res Ther. PMID 21722344
- Hollander MC et al. (2002) Genomic instability, centrosome amplification, cell cycle checkpoints and Gadd45a. Oncogene. PMID 12214253
- Heintz N (1996) Ataxia telangiectasia: cell signaling, cell death and the cell cycle. Curr Opin Neurol. PMID 8782982
- Vasileva A et al. (2013) The DNA damage checkpoint protein RAD9A is essential for male meiosis in the mouse. J Cell Sci. PMID 23788429
- Pichierri P et al. (2004) Fanconi anemia proteins and the s phase checkpoint. Cell Cycle. PMID 15136767
- McCool KW et al. (2012) DNA damage-dependent NF-kB activation: NEMO turns nuclear signaling inside out. Immunol Rev. PMID 22435563
- Williams RS et al. (2007) Mre11-Rad50-Nbs1 is a keystone complex connecting DNA repair machinery, double-strand break signaling, and the chromatin template. Biochem Cell Biol. PMID 17713585
- Taylor AK et al. (1990) Assignment of the human gene for CREB1 to chromosome 2q32.3-q34. Genomics. PMID 2142119
- Zhang J et al. (2011) RIP1-mediated regulation of lymphocyte survival and death responses. Immunol Res. PMID 22038529
- Lee JM et al. (1995) Apoptosis, cancer and the p53 tumour suppressor gene. Cancer Metastasis Rev. PMID 7554031
- Hildesheim J et al. (2002) Gadd45a: an elusive yet attractive candidate gene in pancreatic cancer. Clin Cancer Res. PMID 12171872
- (2013) [Caspase-2: what do we know today?]. Mol Biol (Mosk). PMID 23808152
- Sutherland RL et al. (2004) Cyclins and breast cancer. J Mammary Gland Biol Neoplasia. PMID 15082921
- Berube C et al. (2005) Apoptosis caused by p53-induced protein with death domain (PIDD) depends on the death adapter protein RAIDD. Proc Natl Acad Sci U S A. PMID 16183742
- Guo Y et al. (2002) Caspase-2 induces apoptosis by releasing proapoptotic proteins from mitochondria. J Biol Chem. PMID 11832478
- Nishina H et al. (2004) Physiological roles of SAPK/JNK signaling pathway. J Biochem. PMID 15496581
- Hu W et al. (2012) The Regulation of Multiple p53 Stress Responses is Mediated through MDM2. Genes Cancer. PMID 23150753
- Mladenov E et al. (2011) Induction and repair of DNA double strand breaks: the increasing spectrum of non-homologous end joining pathways. Mutat Res. PMID 21329706
- Reinhardt HC et al. (2009) Kinases that control the cell cycle in response to DNA damage: Chk1, Chk2, and MK2. Curr Opin Cell Biol. PMID 19230643
- Shadfan M et al. (2012) MDM2 and MDMX: Alone and together in regulation of p53. Transl Cancer Res. PMID 23002429
- Tchou WW et al. (1996) Novel form of p21(WAF1/CIP1/SDI1) protein in phorbol ester-induced G2/M arrest. J Biol Chem. PMID 8939883
- Krumschnabel G et al. (2009) Caspase-2: killer, savior and safeguard--emerging versatile roles for an ill-defined caspase. Oncogene. PMID 19581929
- Yasuda H (1992) [Regulation of cell cycle by cdc2 kinase in mammalian cells]. Seikagaku. PMID 1535095
- Kumar S (2009) Caspase 2 in apoptosis, the DNA damage response and tumour suppression: enigma no more? Nat Rev Cancer. PMID 19890334
- McCubrey J et al. (2012) Recent discoveries in the cycling, growing and aging of the p53 field. Aging (Albany NY). PMID 23425920
- Wu ZH et al. (2005) PIDD: a switch hitter. Cell. PMID 16360026
- Bisso A et al. (2011) p73 as a pharmaceutical target for cancer therapy. Curr Pharm Des. PMID 21391908
- Yuan J et al. (2010) Focus on histone variant H2AX: to be or not to be. FEBS Lett. PMID 20493860
- Hu X et al. (2011) Cdc2: a monopotent or pluripotent CDK? Cell Prolif. PMID 21535261
- Gotz C et al. (1996) p53: DNA damage, DNA repair, and apoptosis. Rev Physiol Biochem Pharmacol. PMID 8533012
- Williams GJ et al. (2010) Mre11-Rad50-Nbs1 conformations and the control of sensing, signaling, and effector responses at DNA double-strand breaks. DNA Repair (Amst). PMID 21035407
- Paull TT (2010) Making the best of the loose ends: Mre11/Rad50 complexes and Sae2 promote DNA double-strand break resection. DNA Repair (Amst). PMID 21050828
- Neely KE et al. (2003) Cdc25A regulation: to destroy or not to destroy--is that the only question? Cell Cycle. PMID 12963843
- Jeggo PA et al. (2011) The role of homologous recombination in radiation-induced double-strand break repair. Radiother Oncol. PMID 21737170
- Tapia-Alveal C et al. (2009) Regulation of chk1. Cell Div. PMID 19400965
- Sunavala-Dossabhoy G et al. (2009) Tousled homolog, TLK1, binds and phosphorylates Rad9; TLK1 acts as a molecular chaperone in DNA repair. DNA Repair (Amst). PMID 18940270
- Stiewe T et al. (2001) p73 in apoptosis. Apoptosis. PMID 11595834
- Zgheib O et al. (2005) ATM signaling and 53BP1. Radiother Oncol. PMID 16024119
- Janssens S et al. (2005) PIDD mediates NF-kappaB activation in response to DNA damage. Cell. PMID 16360037
- Marine JC et al. (2007) MDMX: from bench to bedside. J Cell Sci. PMID 17251377
- Fernandez-Capetillo O et al. (2003) Focusing on foci: H2AX and the recruitment of DNA-damage response factors. Cell Cycle. PMID 12963833
- Firsanov DV et al. (2011) H2AX phosphorylation at the sites of DNA double-strand breaks in cultivated mammalian cells and tissues. Clin Epigenetics. PMID 22704343
- Duan H et al. (1997) RAIDD is a new 'death' adaptor molecule. Nature. PMID 8985253
- Nowsheen S et al. (2012) The intersection between DNA damage response and cell death pathways. Exp Oncol. PMID 23070009
- Gilmore TD et al. (2012) NF-kB: where did it come from and why? Immunol Rev. PMID 22435545
- Ghosh G et al. (2012) NF-kB regulation: lessons from structures. Immunol Rev. PMID 22435546
- Coster G et al. (2010) The cellular response to DNA damage: a focus on MDC1 and its interacting proteins. Nucleus. PMID 21326949
- Doree M et al. (2002) From Cdc2 to Cdk1: when did the cell cycle kinase join its cyclin partner? J Cell Sci. PMID 12045216
- Ando K et al. (2012) PIDD death-domain phosphorylation by ATM controls prodeath versus prosurvival PIDDosome signaling. Mol Cell. PMID 22854598
- Stiewe T et al. (2002) Role of p73 in malignancy: tumor suppressor or oncogene? Cell Death Differ. PMID 11859406
- Smith J et al. (2010) The ATM-Chk2 and ATR-Chk1 pathways in DNA damage signaling and cancer. Adv Cancer Res. PMID 21034966
- Kastan MB et al. (1995) P53, cell cycle control and apoptosis: implications for cancer. Cancer Metastasis Rev. PMID 7606818
- Ribe EM et al. (2012) Neuronal caspase 2 activity and function requires RAIDD, but not PIDD. Biochem J. PMID 22515271
- Porter LA et al. (2003) Cyclin B1 and CDK1: nuclear localization and upstream regulators. Prog Cell Cycle Res. PMID 14593728
- Zhang XF et al. (2009) [Aging or tumor: the crosstalk between telomerase and p53]. Yi Chuan. PMID 19586837
- Johnson N et al. (2009) Cdk1 participates in BRCA1-dependent S phase checkpoint control in response to DNA damage. Mol Cell. PMID 19683496
- Lavin MF (2007) ATM and the Mre11 complex combine to recognize and signal DNA double-strand breaks. Oncogene. PMID 18066087
- Pei D et al. (2012) Regulation of p53: a collaboration between Mdm2 and Mdmx. Oncotarget. PMID 22410433
- Medema RH et al. (2012) Checkpoint control and cancer. Oncogene. PMID 21963855
- Niculescu AB 3rd et al. (1998) Effects of p21(Cip1/Waf1) at both the G1/S and the G2/M cell cycle transitions: pRb is a critical determinant in blocking DNA replication and in preventing endoreduplication. Mol Cell Biol. PMID 9418909
- Francis D (2008) The G2/M transition in eukaryotes. SEB Exp Biol Ser. PMID 18368919
- Perona R et al. (2008) Role of CHK2 in cancer development. Clin Transl Oncol. PMID 18796370
- Enoch T et al. (1995) Cellular responses to DNA damage: cell-cycle checkpoints, apoptosis and the roles of p53 and ATM. Trends Biochem Sci. PMID 8533157
- Smits VA et al. (2010) Mechanisms of ATR-mediated checkpoint signalling. Front Biosci. PMID 20515729
- Nagathihalli NS et al. (2011) RAD51 as a potential biomarker and therapeutic target for pancreatic cancer. Biochim Biophys Acta. PMID 21807066
- Bouchier-Hayes L (2010) The role of caspase-2 in stress-induced apoptosis. J Cell Mol Med. PMID 20158568
- Klein HL (2008) The consequences of Rad51 overexpression for normal and tumor cells. DNA Repair (Amst). PMID 18243065
- Soulier J (2011) Fanconi anemia. Hematology Am Soc Hematol Educ Program. PMID 22160080
- Barnes DM et al. (1996) P53, apoptosis, and breast cancer. J Mammary Gland Biol Neoplasia. PMID 10887490
- Rotman G et al. (1997) Ataxia-telangiectasia: is ATM a sensor of oxidative damage and stress? Bioessays. PMID 9363685
- Nevanlinna H et al. (2006) The CHEK2 gene and inherited breast cancer susceptibility. Oncogene. PMID 16998506
- Marinoglou K (2012) The role of the DNA damage response kinase ataxia telangiectasia mutated in neuroprotection. Yale J Biol Med. PMID 23239948
- Zhivotovsky B et al. (2005) Caspase-2 function in response to DNA damage. Biochem Biophys Res Commun. PMID 15865942
- Wu D et al. (2007) PIDD: database for Protein Inter-atomic Distance Distributions. Nucleic Acids Res. PMID 17151078
- Moldovan GL et al. (2009) How the fanconi anemia pathway guards the genome. Annu Rev Genet. PMID 19686080
- Fernandez-Vidal A et al. (2008) CDC25A: a rebel within the CDC25 phosphatases family? Anticancer Agents Med Chem. PMID 19075564
- McCoy F et al. (2012) Janus-faced PIDD: a sensor for DNA damage-induced cell death or survival? Mol Cell. PMID 22980457
- Hinchcliffe EH et al. (2002) Two for two: Cdk2 and its role in centrosome doubling. Oncogene. PMID 12214244
- Castro E et al. (2012) The role of BRCA1 and BRCA2 in prostate cancer. Asian J Androl. PMID 22522501
- Wang Q et al. (2006) RAIDD is required for apoptosis of PC12 cells and sympathetic neurons induced by trophic factor withdrawal. Cell Death Differ. PMID 15947787
- Bock FJ et al. (2013) Loss of PIDD limits NF-kB activation and cytokine production but not cell survival or transformation after DNA damage. Cell Death Differ. PMID 23238565
- Rosemary Siafakas A et al. (2009) Growth arrest and DNA damage-45 alpha (GADD45alpha). Int J Biochem Cell Biol. PMID 18760377
- Mirzayans R et al. (2012) New insights into p53 signaling and cancer cell response to DNA damage: implications for cancer therapy. J Biomed Biotechnol. PMID 22911014
- Enserink JM et al. (2010) An overview of Cdk1-controlled targets and processes. Cell Div. PMID 20465793
- Goodarzi AA et al. (2013) The repair and signaling responses to DNA double-strand breaks. Adv Genet. PMID 23721719
- Caestecker KW et al. (2013) The role of BRCA1 in DNA double-strand repair: past and present. Exp Cell Res. PMID 23200932
- Tanaka T (2011) [Mechanisms of cellular senescence by tumor suppressor p53]. Nihon Rinsho. PMID 22073591
- Iijima K et al. (2008) Dancing on damaged chromatin: functions of ATM and the RAD50/MRE11/NBS1 complex in cellular responses to DNA damage. J Radiat Res. PMID 18772547
- Ito M (2000) Factors controlling cyclin B expression. Plant Mol Biol. PMID 11089869
- Dickey JS et al. (2009) H2AX: functional roles and potential applications. Chromosoma. PMID 19707781
- Rosen EM (2013) BRCA1 in the DNA damage response and at telomeres. Front Genet. PMID 23802008
- Manfredi JJ (2010) The Mdm2-p53 relationship evolves: Mdm2 swings both ways as an oncogene and a tumor suppressor. Genes Dev. PMID 20679392
- Pinder JB et al. (2013) Reading, writing, and repair: the role of ubiquitin and the ubiquitin-like proteins in DNA damage signaling and repair. Front Genet. PMID 23554604
- Muller PA et al. (2013) p53 mutations in cancer. Nat Cell Biol. PMID 23263379
- Shiloh Y et al. (2001) ATM: genome stability, neuronal development, and cancer cross paths. Adv Cancer Res. PMID 11665719
- Kaldis P et al. (2005) Cell cycle sibling rivalry: Cdc2 vs. Cdk2. Cell Cycle. PMID 16258277
- Verheij M et al. (1998) The role of the stress-activated protein kinase (SAPK/JNK) signaling pathway in radiation-induced apoptosis. Radiother Oncol. PMID 9681884
- Hale AJ et al. (1996) Apoptosis: molecular regulation of cell death. Eur J Biochem. PMID 8617251
- Matsushita N et al. (2009) [Fanconi anemia and DNA-damage response network]. Tanpakushitsu Kakusan Koso. PMID 21089513
- Shalom S et al. (1999) Tlk, a novel evolutionarily conserved murine serine threonine kinase, encodes multiple testis transcripts. Mol Reprod Dev. PMID 10092119
- Chen W et al. (2011) NF-kappaB in lung cancer, a carcinogenesis mediator and a prevention and therapy target. Front Biosci. PMID 21196225
- Blandino G et al. (2004) p73 and p63: why do we still need them? Cell Cycle. PMID 15254416
- Brooks CL et al. (2004) Dynamics in the p53-Mdm2 ubiquitination pathway. Cell Cycle. PMID 15254415
- Kawabata M et al. (2005) Role of recA/RAD51 family proteins in mammals. Acta Med Okayama. PMID 15902993
- Canman CE et al. (1994) DNA damage responses: p53 induction, cell cycle perturbations, and apoptosis. Cold Spring Harb Symp Quant Biol. PMID 7587079
- Merry C et al. (2010) Targeting the checkpoint kinase Chk1 in cancer therapy. Cell Cycle. PMID 20023404
- Li H et al. (1997) Activation of caspase-2 in apoptosis. J Biol Chem. PMID 9261102
- Stracker TH et al. (2011) The MRE11 complex: starting from the ends. Nat Rev Mol Cell Biol. PMID 21252998
- Chiarugi V et al. (1994) Apoptosis and the cell cycle. Cell Mol Biol Res. PMID 7787878
- Groth A et al. (2003) Human Tousled like kinases are targeted by an ATM- and Chk1-dependent DNA damage checkpoint. EMBO J. PMID 12660173
- Hydbring P et al. (2010) Cdk2: a key regulator of the senescence control function of Myc. Aging (Albany NY). PMID 20445224
- Miyamoto S (2011) Nuclear initiated NF-kB signaling: NEMO and ATM take center stage. Cell Res. PMID 21187855
- Bhoumik A et al. (2008) ATF2: a transcription factor that elicits oncogenic or tumor suppressor activities. Cell Cycle. PMID 18677098
- Vandenabeele P et al. (2010) The role of the kinases RIP1 and RIP3 in TNF-induced necrosis. Sci Signal. PMID 20354226
- Rotman G et al. (1998) ATM: from gene to function. Hum Mol Genet. PMID 9735376
- Draetta G (1990) Cell cycle control in eukaryotes: molecular mechanisms of cdc2 activation. Trends Biochem Sci. PMID 2147521
- Krumschnabel G et al. (2009) The enigma of caspase-2: the laymen's view. Cell Death Differ. PMID 19023332
- Vakifahmetoglu-Norberg H et al. (2010) The unpredictable caspase-2: what can it do? Trends Cell Biol. PMID 20061149
- Lindqvist A et al. (2009) The decision to enter mitosis: feedback and redundancy in the mitotic entry network. J Cell Biol. PMID 19364923
- Warmerdam DO et al. (2010) Dealing with DNA damage: relationships between checkpoint and repair pathways. Mutat Res. PMID 20006736
- Bay JO et al. (2000) [Role of the ATM gene in genetic predisposition to cancer]. Bull Cancer. PMID 10673629
- Karlsson-Rosenthal C et al. (2006) Cdc25: mechanisms of checkpoint inhibition and recovery. Trends Cell Biol. PMID 16682204
- Oren M (1994) Relationship of p53 to the control of apoptotic cell death. Semin Cancer Biol. PMID 7948950
- Tanaka T et al. (2007) Cytometry of ATM activation and histone H2AX phosphorylation to estimate extent of DNA damage induced by exogenous agents. Cytometry A. PMID 17622968
- Vispe S et al. (1997) Mammalian Rad51 protein: a RecA homologue with pleiotropic functions. Biochimie. PMID 9466696
- Fang L et al. (1999) p21Waf1/Cip1/Sdi1 induces permanent growth arrest with markers of replicative senescence in human tumor cells lacking functional p53. Oncogene. PMID 10362249
- Ma Z et al. (2013) Knocking down SMC1A inhibits growth and leads to G2/M arrest in human glioma cells. Int J Clin Exp Pathol. PMID 23638217
- Evan GI et al. (2009) Cellular senescence: hot or what? Curr Opin Genet Dev. PMID 19181515
- Kronja I et al. (2011) Translational regulation of the cell cycle: when, where, how and why? Philos Trans R Soc Lond B Biol Sci. PMID 22084390
- Yang C et al. (2009) RAIDD expression is impaired in multidrug resistant osteosarcoma cell lines. Cancer Chemother Pharmacol. PMID 19125251